Protein processing in endoplasmic reticulum - Streptomyces incarnatus
KEGG pathway sinn04141
Organism: Streptomyces incarnatus (Prokaryotes > Bacteria > Actinomycetota > Streptomyces)
Derived from the reference map by orthology, which does not show that the pathway is active here.
Class: Genetic Information Processing > Folding, sorting and degradation

Genes:
  ABB07_01395: heat shock protein 90 [K04079]
  ABB07_11180: heat shock protein 90 [K04079]
  ABB07_23560: heat-shock protein Hsp20 [K13993]
